One subsystem of 10093 (GEMsforTrophicLevels), a genome-scale metabolic model of Mus pahari: 59 reactions and 43 genes.

- arachidonate + O2 => 12(R)-HPETE in the cytosol. HMR_8545 (EC 1.13.11.-), encoded by Alox12b.
- (13E)-11alpha-hydroxy-9,15-dioxoprost-13-enoate + H+ + NADPH <=> NADP+ + prostaglandin E1 in the cytosol. HMR_8546, encoded by LOC110329855 or Cbr3 or LOC110325487.
- H2O + leukotriene C4 <=> glycine + leukotriene F4 in the cytosol. HMR_8547, no gene assigned.
- H2O + LTD4 <=> glycine + leukotriene E4 in the cytosol. HMR_8552, no gene assigned.
- H2O + leukotriene F4 <=> glutamate + leukotriene E4 in the cytosol. HMR_8549, no gene assigned.
- GSH + leukotriene A4 => leukotriene C4 in the endoplasmic reticulum. HMR_8550 (EC 4.4.1.20), encoded by Ltc4s.
- H2O + leukotriene C4 <=> glutamate + LTD4 in the endoplasmic reticulum. HMR_8548 (EC 2.3.2.2), encoded by Ggt6 or Ggt7 or Ggt1 or Ggt5.
- arachidonate + H+ + NADPH + O2 => 12-hydroxy-arachidonate + H2O + NADP+ in the endoplasmic reticulum. HMR_8554 (EC 1.14.14.1), encoded by LOC110331873.
- arachidonate + H+ + NADPH + O2 => 18-hydroxy-arachidonate + H2O + NADP+ in the endoplasmic reticulum. HMR_8555 (EC 1.14.14.1), encoded by LOC110335974.
- arachidonate + H+ + NADPH + O2 => 10-HETE + H2O + NADP+ in the endoplasmic reticulum. HMR_8556 (EC 1.14.14.1), encoded by MGP_PahariEiJ_G0028643.
- arachidonate + H+ + NADPH + 2 O2 => H2O + NADP+ + prostaglandin H2 in the cytosol. HMR_8557 (EC 1.14.99.1), encoded by Ptgs1 or Ptgs2.
- arachidonate + H+ + NADPH + 2 O2 => H2O + NADP+ + prostaglandin H2 in the endoplasmic reticulum. HMR_8558 (EC 1.14.99.1), encoded by Ptgs1 or Ptgs2.
- prostaglandin D2 <=> prostaglandin H2 in the endoplasmic reticulum. HMR_8559 (EC 5.3.99.2), encoded by Hpgds or Ptgds.
- prostaglandin E2 <=> prostaglandin H2 in the endoplasmic reticulum. HMR_8560 (EC 5.3.99.3), encoded by Ptges or Ptges2.
- 20-OH-LTB4 + O2 => 20-COOH-LTB4 + H+ + H2O in the endoplasmic reticulum. HMR_8561, no gene assigned.
- 20-OH-LTB4 + NADPH + 1.5 O2 => 20-COOH-LTB4 + 2 H2O + NADP+ in the endoplasmic reticulum. Cytochrome P450 Leukotriene B4, no gene assigned. PMID 11160764, 2172735, 3001504.
- H2O + 1-lyso-2-arachidonoyl-phosphatidate <=> Pi + 2-arachidonoylglycerol in the Golgi apparatus. Phosphatidate Phosphatase (EC 3.1.3.4), encoded by Plpp3. PMID 11641243.
- H2O + 1-lyso-2-arachidonoyl-phosphatidate <=> Pi + 2-arachidonoylglycerol in the endoplasmic reticulum. Phosphatidate Phosphatase (EC 3.1.3.4), encoded by Plpp3. PMID 11641243.
- O2 + 2-arachidonoylglycerol => 12-hydroperoxyeicosatetraenoate-glyceryl-ester in the endoplasmic reticulum. Prostaglandin-Endoperoxide Synthase (EC 1.14.99.1), encoded by Ptgs1 or Ptgs2. PMID 12244105.
- prostaglandin E2 <=> H2O + prostaglandin A2 in the mitochondria. RE2078, no gene assigned. PMID 10200320, 234423.
- GSH + prostaglandin A2 <=> S-(PGA2)-glutathione in the mitochondria. Glutathione Transferase (EC 2.5.1.18), encoded by Gstk1 or Mgst1 or Gstz1. PMID 9755286.
- 6,7-dihydro-5-oxo-12-epi-LTB4 + ATP + CoA <=> 5-oxo-12(R)-hydroxy-eicosa-(8E,10E,14Z)-trienoyl-CoA + AMP + PPi in the mitochondria. Long-Chain-Fatty-Acid- Coenzyme A Ligase (EC 6.2.1.3), encoded by Acsl5 or Acsl6 or Acsl1 or Acsl3 or Acsl4. PMID 9784915.
- 6,7-dihydro-5-oxo-12-epi-LTB4 + ATP + CoA <=> 5-oxo-12(R)-hydroxy-eicosa-(8E,10E,14Z)-trienoyl-CoA + AMP + PPi in the endoplasmic reticulum. Long-Chain-Fatty-Acid- Coenzyme A Ligase (EC 6.2.1.3), encoded by Acsl5 or Acsl6 or Acsl1 or Slc27a2 or Acsl3 or Acsl4. PMID 9784915.
- 6,7-dihydro-5-oxo-12-epi-LTB4 + ATP + CoA <=> 5-oxo-12(R)-hydroxy-eicosa-(8E,10E,14Z)-trienoyl-CoA + AMP + PPi in the peroxisome. Long-Chain-Fatty-Acid- Coenzyme A Ligase (EC 6.2.1.3), encoded by Acsl5 or Acsl6 or Acsl1 or Slc27a2 or Acsl3 or Acsl4. PMID 9784915.
- NAD+ + 3(S),12(R)-dihydroxy-5-oxo-eicosa-(8E,10E,14Z)-trienoyl-CoA <=> H+ + NADH + 3,5-dioxo-12(R)-hydroxy-eicosa-(8E,10E,14Z)-trienoyl-CoA in the cytosol. 3-Hydroxyacyl Coenzyme A Dehydrogenase (EC 1.1.1.35), encoded by Hsd17b10. PMID 7649996.
- H2O + 3-oxo-10(R)-hydroxy-octadeca-(6E,8E,12Z)-trienoyl-CoA <=> 3-oxo-10(R)-hydroxy-octadeca-(6E,8E,12Z)-trienoate + CoA + H+ in the cytosol. Palmitoyl Coenzyme A Hydrolase (EC 3.1.2.2), encoded by LOC110323900 or MGP_PahariEiJ_G0029687 or LOC110324525 or LOC110324711 or LOC110324526. PMID 11673457.
- NAD+ + 3(S),12(S)-dihydroxy-5-oxo-eicosa-(8E,10E,14Z)-trienoyl-CoA <=> H+ + NADH + 3,5-dioxo-12(S)-hydroxy-eicosa-(8E,10E,14Z)-trienoyl-CoA in the cytosol. 3-Hydroxyacyl Coenzyme A Dehydrogenase (EC 1.1.1.35), encoded by Hsd17b10. PMID 7649996.
- H2O + 3-oxo-10(S)-hydroxy-octadeca-(6E,8E,12Z)-trienoyl-CoA <=> 3-oxo-10(S)-hydroxy-octadeca-(6E,8E,12Z)-trienoate + CoA + H+ in the cytosol. Palmitoyl Coenzyme A Hydrolase (EC 3.1.2.2), encoded by LOC110323900 or MGP_PahariEiJ_G0029687 or LOC110324525 or LOC110324711 or LOC110324526. PMID 11673457.
- prostaglandin J2 <=> delta-12-prostaglandin J2 in the mitochondria. RE3421 (EC 1.5.1.29), no gene assigned. PMID 11786541, 8521498.
- GSH + delta-12-prostaglandin J2 <=> S-(9-deoxy-delta9,12-PGD2)-glutathione in the mitochondria. Glutathione Transferase (EC 2.5.1.18), encoded by Gstk1 or Mgst1 or Gstz1. PMID 9755286.
- prostaglandin J2 <=> delta-12-prostaglandin J2 in the endoplasmic reticulum. RE3421, no gene assigned. PMID 11786541, 8521498.
- delta-12-prostaglandin J2 + GSH <=> S-(9-deoxy-delta9,12-PGD2)-glutathione in the endoplasmic reticulum. Glutathione Transferase (EC 2.5.1.18), encoded by Mgst1 or MGP_PahariEiJ_G0026419 or Mgst3. PMID 9755286.
- 10,11-dihydro-12-epi-LTB4 + H+ + NADPH + O2 => 20-OH-10,11-dihydro-LTB4 + H2O + NADP+ in the cytosol. Leukotriene-B4 20-Monooxygenase (EC 1.14.13.30), no gene assigned. PMID 8244977, 9862787.
- H+ + NADPH + O2 + 10,11-dihydro-12-epi-LTB4 => 20-OH-10,11-dihydro-LTB4 + H2O + NADP+ in the endoplasmic reticulum. Leukotriene-B4 20-Monooxygenase (EC 1.14.13.30), encoded by LOC110335465 or LOC110335957 or LOC110335956 or LOC110335593 or LOC110336552. PMID 8244977, 9862787.
- H2O + 3(S),10(R)-OH-octadeca-6-trans-4,12-cis-trienoyl-CoA <=> CoA + H+ + 3(S),10(R)-OH-octadeca-6-trans-4,12-cis-trienoate in the cytosol. Palmitoyl Coenzyme A Hydrolase (EC 3.1.2.2), encoded by LOC110323900 or MGP_PahariEiJ_G0029687 or LOC110324525 or LOC110324711 or LOC110324526. PMID 11673457.
- 10,11-dihydro-12-epi-LTB4 + ATP + CoA <=> 10,11-dihydro-LTB4-CoA + AMP + PPi in the mitochondria. Long-Chain-Fatty-Acid- Coenzyme A Ligase (EC 6.2.1.3), encoded by Acsl5 or Acsl6 or Acsl1 or Acsl3 or Acsl4. PMID 9784915.
- ATP + CoA + 10,11-dihydro-12-epi-LTB4 <=> 10,11-dihydro-LTB4-CoA + AMP + PPi in the endoplasmic reticulum. Long-Chain-Fatty-Acid- Coenzyme A Ligase (EC 6.2.1.3), encoded by Acsl5 or Acsl6 or Acsl1 or Slc27a2 or Acsl3 or Acsl4. PMID 9784915.
- 10,11-dihydro-12-epi-LTB4 + ATP + CoA <=> 10,11-dihydro-LTB4-CoA + AMP + PPi in the peroxisome. Long-Chain-Fatty-Acid- Coenzyme A Ligase (EC 6.2.1.3), encoded by Acsl5 or Acsl6 or Acsl1 or Slc27a2 or Acsl3 or Acsl4. PMID 9784915.
- NAD+ + 3(S),5(S),12(R)-trihydroxy-eicosa-8-trans-6,14-cis-trienoyl-CoA <=> H+ + NADH + 3-oxo-5(S),12(R)-dihydroxy-eicosa-8-trans-6,14-cis-trienoyl-CoA in the cytosol. 3-Hydroxyacyl Coenzyme A Dehydrogenase (EC 1.1.1.35), encoded by Hsd17b10. PMID 11368003, 9862787.
- 3 arachidonate + 5 H+ + 5 O2- => 3 9-peroxy-(5Z,7E,11Z,14Z)-eicosatetraenoate + 4 H2O in the cytosol. RE3449C, no gene assigned. PMID 2123555.
- 3 arachidonate + 5 H+ + 5 O2- => 3 12-peroxy-(5Z,8Z,10E,14Z)-eicosatetraenoate + 4 H2O in the cytosol. RE3452C, no gene assigned. PMID 2123555.
- 4 arachidonate + 5 O2 => 4 8-peroxy-(5Z,9E,11Z,14Z)-eicosatetraenoate + 2 H2O in the cytosol. RE3455C, no gene assigned. PMID 2123555.
- 3 arachidonate + 5 H+ + 5 O2- => 3 11-peroxy-(5Z,8Z,12E,14Z)-eicosatetraenoate + 4 H2O in the cytosol. RE3458C, no gene assigned. PMID 2123555.
- 15(S)-HPETE <=> 15(S)-HEPE + H2O in the cytosol. RE3490 (EC 3.1.2.2), no gene assigned. PMID 11034610.
- O2 + (18R)-HEPE => H2O + 5,6-epoxy,(18R)-HEPE in the nucleus. Arachidonate 5-Lipoxygenase (EC 1.13.11.34), encoded by Alox5. PMID 11034610.
- GSH + 9-deoxy-delta12-PGD2 <=> S-(9-deoxy-delta12-PGD2)-glutathione in the mitochondria. Glutathione Transferase (EC 2.5.1.18), encoded by Gstk1 or Mgst1 or Gstz1. PMID 9755286.
- GSH + prostaglandin J2 <=> S-(PGJ2)-glutathione in the mitochondria. Glutathione Transferase (EC 2.5.1.18), encoded by Gstk1 or Mgst1 or Gstz1. PMID 9755286.
- GSH + prostaglandin J2 <=> S-(PGJ2)-glutathione in the endoplasmic reticulum. Glutathione Transferase (EC 2.5.1.18), encoded by Mgst1 or MGP_PahariEiJ_G0026419 or Mgst3. PMID 9755286.
- 2 H+ + prostaglandin D2 <=> H2O + 9-deoxy-delta12-PGD2 in the endoplasmic reticulum. RE3535 (EC 1.13.11.34), no gene assigned. PMID 9755286.
- GSH + 9-deoxy-delta12-PGD2 <=> S-(9-deoxy-delta12-PGD2)-glutathione in the endoplasmic reticulum. Glutathione Transferase (EC 2.5.1.18), encoded by Mgst1 or MGP_PahariEiJ_G0026419 or Mgst3. PMID 9755286.
- GSH + prostaglandin A2 <=> S-(PGA2)-glutathione in the endoplasmic reticulum. Glutathione Transferase (EC 2.5.1.18), encoded by Mgst1 or MGP_PahariEiJ_G0026419 or Mgst3. PMID 9755286.
- GSH + prostaglandin A1 <=> S-(PGA1)-glutathione in the mitochondria. Glutathione Transferase (EC 2.5.1.18), encoded by Gstk1 or Mgst1 or Gstz1. PMID 9755286.
- GSH + prostaglandin A1 <=> S-(PGA1)-glutathione in the endoplasmic reticulum. Glutathione Transferase (EC 2.5.1.18), encoded by Mgst1 or MGP_PahariEiJ_G0026419 or Mgst3. PMID 9755286.
- H2O + 18-CoA-18-oxo-dinor-LTB4 <=> CoA + H+ + omega-carboxy-trinor-LTB4 in the cytosol. Palmitoyl Coenzyme A Hydrolase (EC 3.1.2.2), encoded by LOC110323900 or MGP_PahariEiJ_G0029687 or LOC110324525 or LOC110324711 or LOC110324526. PMID 11673457.
- NAD+ + 20-CoA-20-oxo-18r-hydroxy-LTB4 <=> H+ + NADH + 18,20-dioxo-20-CoA-LTB4 in the cytosol. 3-Hydroxyacyl Coenzyme A Dehydrogenase (EC 1.1.1.35), encoded by Hsd17b10. PMID 12054595.
- H+ + NADPH + 12-oxo-20-carboxy-LTB4 <=> NADP+ + 12-oxo-10,11-dihydro-20-COOH-LTB4 in the mitochondria. Carbonyl Reductase (NADPH) (EC 1.1.1.184), encoded by LOC110325487. PMID 8244977, 9862787.
- H+ + NADPH + 12-oxo-20-carboxy-LTB4 <=> NADP+ + 12-oxo-10,11-dihydro-20-COOH-LTB4 in the peroxisome. Carbonyl Reductase (NADPH) (EC 1.1.1.184), encoded by LOC110325487. PMID 8244977, 9862787.
- NAD+ + prostaglandin F2alpha <=> H+ + NADH + 15-Keto-Prostaglandin F2A in the cytosol. Formation of 15-Keto-Prostaglandin F2A (EC 1.1.1.141, 1.1.1.196), encoded by Hpgd. PMID 21962087.
- H2O + thromboxane A2 <=> thromboxane B2 in the cytosol. Formation of Thromboxane B2, no gene assigned. PMID 21962087.

Subsystem: Eicosanoid metabolism